# Amino acid metabolism > biosynthesis > shikimate family > shikimate pathway > shikimate kinase

Organism: Brachypodium distachyon
Source: MapMan bin assignment (PLAZA 5.0)

Genes assigned to this bin (4):
LOC100831349 LOC100828792 LOC100836535 LOC100846674

Identifier: 4.1.5.1.4
Parent bin: Amino acid metabolism > biosynthesis > shikimate family > shikimate pathway
